Target: Iws1
Organism: Rattus norvegicus (translated from human by orthology)
Evidence: text mining, prediction, high-throughput screens or automatic expansion of pathway diagrams; not curated as such by hand
Identifier: A0A0G2JWE3

Text-mined or predicted regulation:
Egf acts on Iws1 [BEL-Large-Corpus; PMID 17081983]
Transcription factors without a cited paper, each regulates transcription of Iws1: A0A8I5ZMQ8 [ARACNe-GTEx, PAZAR, DoRothEA confidence D]; A0A8I5ZPH2, Nr4a1, Six5 [ReMap, DoRothEA confidence D]; Egr1, Esr1, Ets1, Fos, Gata2, Gata3, Hnf4a, Tfap2c [PAZAR, DoRothEA confidence D]